superpathway of geranylgeranyl diphosphate biosynthesis II (via MEP)

Organism: Cicer arietinum ICC4958
Source: Carietinum_icc4958Cyc enzyme list, placed on PMN pathways by enzyme name (computationally predicted pathway/genome database)

Identifier: PWY-5121
Synonyms: GGPP biosynthesis II (plastidic)
Pathway class: Diterpenoid Biosynthesis; Geranylgeranyl Diphosphate Biosynthesis
Sub-pathways: geranylgeranyl diphosphate biosynthesis; trans, trans-farnesyl diphosphate biosynthesis; methylerythritol phosphate pathway I
Evidence in the reference record: computational

Summary (from the reference record of this pathway):
Geranylgeranyl diphosphate (also known as geranylgeranyl pyrophosphate, or GGPP) is a crucial compound involved in the biosynthesis of a number of classes of metabolites and geranylgeranyl diphosphate is also used in posttranslational modifications of proteins (geranylgeranylation) which is important for membrane adhesion as well as the function of some proteins [PMID 11500541, 16183844]. In Arabidopsis, GGPP can be made in the cytosol, via mevalonate (shown in superpathway of geranylgeranyldiphosphate biosynthesis I (via mevalonate)) or in the plastid, via MEP, (depicted in this pathway). The GGPP made in these different locations has different fates. In plants, cytosolic GGPP is mainly used in the geranylgeranylation of proteins [PMID 12427975]. The GGPP synthesized in the plastids is an intermediate in the biosynthesis of essentail compounds such as chlorophylls, carotenoids, tocopherols, plastoquinones, and gibberellins [PMID 12427975], as well as a variety of secondary metabolites. GGPP may be synthesized from (2E,6E)-farnesyl diphosphate either by dedicated enzymes, such as the farnesyltranstransferase of Saccharomyces cerevisiae S288C, or by the action of polyprenyl transferases such as the solanesyl diphosphate synthase from Rhodobacter capsulatus or octaprenyl diphosphate synthase from Escherichia coli K12. It should be noted that the building blocks for (2E,6E)-farnesyl diphosphate are synthesized in different organisms by different pathways. While most eukaryotes and some bacteria use the mevalonate pathway I, most bacteria, as well as green algae utilize the methylerythritol phosphate pathway I (as described in the two superpathways superpathway of geranylgeranyldiphosphate biosynthesis I (via mevalonate) and superpathway of geranylgeranyl diphosphate biosynthesis II (via MEP)).

Reactions in order:
[trans, trans-farnesyl diphosphate biosynthesis]
1. prenyl diphosphate <=> 3-methylbut-3-en-1-yl diphosphate (EC 5.3.3.2; IPPISOM-RXN)
   enzyme: isopentenyl-diphosphate Delta-isomerase, encoded by Ca_27770, Ca_11967
2. prenyl diphosphate + 3-methylbut-3-en-1-yl diphosphate => geranyl diphosphate + diphosphate (EC 2.5.1.1; GPPSYN-RXN)
   enzyme: geranyl diphosphate synthase, encoded by Ca_02099, Ca_20869, Ca_11735, Ca_22768
3. geranyl diphosphate + 3-methylbut-3-en-1-yl diphosphate => (2E,6E)-farnesyl diphosphate + diphosphate (EC 2.5.1.10; FPPSYN-RXN)
   enzyme: farnesyl diphosphate synthase, encoded by Ca_02099
   follows step 1
[geranylgeranyl diphosphate biosynthesis]
4. (2E,6E)-farnesyl diphosphate + 3-methylbut-3-en-1-yl diphosphate => geranylgeranyl diphosphate + diphosphate (EC 2.5.1.29; FARNESYLTRANSTRANSFERASE-RXN)
   enzyme: geranylgeranyl diphosphate synthase, encoded by Ca_01018, Ca_01033, Ca_03236, Ca_20591, Ca_11735, Ca_22869
[methylerythritol phosphate pathway I]
5. H+ + pyruvate + D-glyceraldehyde 3-phosphate => 1-deoxy-D-xylulose 5-phosphate + CO2 (EC 2.2.1.7; DXS-RXN)
   enzyme: 1-deoxy-D-xylulose-5-phosphate synthase, encoded by Ca_19079, Ca_06933, Ca_15031, Ca_27360, Ca_02366, Ca_02367, Ca_02368, Ca_20428
6. 1-deoxy-D-xylulose 5-phosphate + NADPH + H+ => 2-C-methyl-D-erythritol 4-phosphate + NADP+ (EC 1.1.1.267; DXPREDISOM-RXN)
   enzyme: 1-deoxy-D-xylulose 5-phosphate reductoisomerase, encoded by Ca_19166, Ca_21184
7. H+ + 2-C-methyl-D-erythritol 4-phosphate + CTP => 4-(cytidine 5'-diphospho)-2-C-methyl-D-erythritol + diphosphate (EC 2.7.7.60; 2.7.7.60-RXN)
   enzyme: 2-C-methyl-D-erythritol 4-phosphate cytidylyltransferase, encoded by Ca_28886, Ca_21810, Ca_21861
8. 4-(cytidine 5'-diphospho)-2-C-methyl-D-erythritol + ATP => H+ + 2-phospho-4-(cytidine 5'-diphospho)-2-C-methyl-D-erythritol + ADP (EC 2.7.1.148; 2.7.1.148-RXN)
   enzyme: 4-(cytidine 5'-diphospho)-2-C-methyl-D-erythritol kinase, encoded by Ca_13012, Ca_28925
9. 2-phospho-4-(cytidine 5'-diphospho)-2-C-methyl-D-erythritol => 2-C-methyl-D-erythritol-2,4-cyclodiphosphate + CMP (EC 4.6.1.12; RXN0-302)
   enzyme: 2-C-methyl-D-erythritol 2,4-cyclodiphosphate synthase, encoded by Ca_02130, Ca_03324, Ca_17517
10. 2-C-methyl-D-erythritol-2,4-cyclodiphosphate + a reduced flavodoxin => (E)-4-hydroxy-3-methylbut-2-en-1-yl diphosphate + an oxidized flavodoxin + H2O + H+ (EC 1.17.7.3; RXN-15878)
   enzyme: 1-hydroxy-2-methyl-2-(E)-butenyl 4-diphosphate synthase, encoded by Ca_28742
11. (E)-4-hydroxy-3-methylbut-2-en-1-yl diphosphate + 2 reduced ferredoxin [iron-sulfur] cluster + 2 H+ => 3-methylbut-3-en-1-yl diphosphate + 2 oxidized ferredoxin [iron-sulfur] cluster + H2O (EC 1.17.7.4; ISPH2-RXN)
   enzyme: isopentenyl-diphosphate:NAD(P)+ oxidoreductase, encoded by Ca_28423, Ca_18761, Ca_18763
12. (E)-4-hydroxy-3-methylbut-2-en-1-yl diphosphate + 2 reduced ferredoxin [iron-sulfur] cluster + 2 H+ => prenyl diphosphate + 2 oxidized ferredoxin [iron-sulfur] cluster + H2O (EC 1.17.7.4; RXN0-884)
   enzyme: dimethylallyl-diphosphate:NAD(P)+ oxidoreductase, encoded by Ca_28423, Ca_18761, Ca_18763
   follows step 10

Genes (33): Ca_27770, Ca_11967, Ca_02099, Ca_20869, Ca_11735, Ca_22768, Ca_01018, Ca_01033, Ca_03236, Ca_20591, Ca_22869, Ca_19079, Ca_06933, Ca_15031, Ca_27360, Ca_02366, Ca_02367, Ca_02368, Ca_20428, Ca_19166, Ca_21184, Ca_28886, Ca_21810, Ca_21861, Ca_13012, Ca_28925, Ca_02130, Ca_03324, Ca_17517, Ca_28742, Ca_28423, Ca_18761, Ca_18763
